A KEGG organism pathway
Organism: Deinococcus puniceus (Prokaryotes > Bacteria > Deinococcota > Deinococcus)
The steps and any description are KEGG's general ones. This genome's genes are matched to them by orthology.

Reaction sequence 1:
1) L-2-Aminoadipate => LysW-gamma-L-alpha-aminoadipate. L-2-Aminoadipate + alpha-Aminoadipate carrier protein LysW + ATP <=> LysW-gamma-L-alpha-aminoadipate + ADP + Orthophosphate (R09775, EC 6.3.2.43). Catalysed by [lysine-biosynthesis-protein LysW]---L-2-aminoadipate ligase: SU48_08690.
2) LysW-gamma-L-alpha-aminoadipate => LysW-gamma-L-alpha-aminoadipyl 6-phosphate. LysW-gamma-L-alpha-aminoadipate + ATP <=> LysW-gamma-L-alpha-aminoadipyl 6-phosphate + ADP (R09776, EC 2.7.2.17). Catalysed by [amino group carrier protein]-L-2-aminoadipate/L-glutamate 6-kinase: SU48_07495.
3) LysW-gamma-L-alpha-aminoadipyl 6-phosphate => LysW-gamma-L-alpha-aminoadipate 6-semialdehyde. LysW-gamma-L-alpha-aminoadipyl 6-phosphate + NADPH + H+ <=> LysW-gamma-L-alpha-aminoadipate 6-semialdehyde + NADP+ + Orthophosphate (R09777, EC 1.2.1.103). Catalysed by [amino group carrier protein]-6-phospho-L-2-aminoadipate/5-phospho-L-glutamate reductase: SU48_07465.
4) LysW-gamma-L-alpha-aminoadipate 6-semialdehyde => LysW-gamma-L-lysine. LysW-gamma-L-alpha-aminoadipate 6-semialdehyde + L-Glutamate <=> LysW-gamma-L-lysine + 2-Oxoglutarate (R09778, EC 2.6.1.118). Catalysed by [amino-group carrier protein]-gamma-(L-lysyl/L-ornithyl)-L-glutamate aminotransferase: SU48_09375.
5) LysW-gamma-L-lysine => L-Lysine. LysW-gamma-L-lysine + H2O <=> L-Lysine + alpha-Aminoadipate carrier protein LysW (R09779, EC 3.5.1.130). Catalysed by [amino group carrier protein]-lysine/ornithine hydrolase: SU48_08310.

Reaction sequence 2:
1) 2-Oxoglutarate + Acetyl-CoA => (R)-2-Hydroxybutane-1,2,4-tricarboxylate. Acetyl-CoA + H2O + 2-Oxoglutarate <=> (R)-2-Hydroxybutane-1,2,4-tricarboxylate + CoA (R00271, EC 2.3.3.14). Catalysed by homocitrate synthase: SU48_09295.
2) (R)-2-Hydroxybutane-1,2,4-tricarboxylate <=> (Z)-But-1-ene-1,2,4-tricarboxylate. (R)-2-Hydroxybutane-1,2,4-tricarboxylate <=> (Z)-But-1-ene-1,2,4-tricarboxylate + H2O (R03444, EC 4.2.1.114). Catalysed by methanogen homoaconitase large subunit: SU48_08715; methanogen homoaconitase small subunit: SU48_08705.
3) (Z)-But-1-ene-1,2,4-tricarboxylate <=> Homoisocitrate. Homoisocitrate <=> (Z)-But-1-ene-1,2,4-tricarboxylate + H2O (R04371, EC 4.2.1.114). Catalysed by methanogen homoaconitase large subunit: SU48_08715; methanogen homoaconitase small subunit: SU48_08705.
* Alternative to steps 2-3: (R)-2-Hydroxybutane-1,2,4-tricarboxylate <=> Homoisocitrate (R09720, EC 4.2.1.114). Catalysed by methanogen homoaconitase large subunit: SU48_08715; methanogen homoaconitase small subunit: SU48_08705.
4) Homoisocitrate <=> 2-Oxoadipate. Homoisocitrate + NAD+ <=> 2-Oxoadipate + CO2 + NADH + H+ (R01934, EC 1.1.1.87). Catalysed by homoisocitrate dehydrogenase: SU48_06750.

Further reactions:
* 2-Oxoadipate <=> L-2-Aminoadipate. L-2-Aminoadipate + 2-Oxoglutarate <=> 2-Oxoadipate + L-Glutamate (R01939, EC 2.6.1.39). Catalysed by 2-aminoadipate transaminase: SU48_01795.
* L-Aspartate => 4-Phospho-L-aspartate. ATP + L-Aspartate <=> ADP + 4-Phospho-L-aspartate (R00480, EC 2.7.2.4). Catalysed by aspartate kinase: SU48_07290.
* 4-Phospho-L-aspartate => L-Aspartate 4-semialdehyde. L-Aspartate 4-semialdehyde + Orthophosphate + NADP+ <=> 4-Phospho-L-aspartate + NADPH + H+ (R02291, EC 1.2.1.11). Catalysed by aspartate-semialdehyde dehydrogenase: SU48_10775.
* meso-2,6-Diaminoheptanedioate => L-Lysine. meso-2,6-Diaminoheptanedioate <=> L-Lysine + CO2 (R00451, EC 4.1.1.20). Catalysed by diaminopimelate decarboxylase: SU48_04295.
* N-Succinyl-2-L-amino-6-oxoheptanedioate <=> N-Succinyl-LL-2,6-diaminoheptanedioate. N-Succinyl-LL-2,6-diaminoheptanedioate + 2-Oxoglutarate <=> N-Succinyl-2-L-amino-6-oxoheptanedioate + L-Glutamate (R04475, EC 2.6.1.17). Catalysed by N-succinyldiaminopimelate aminotransferase: SU48_01890.
* meso-2,6-Diaminoheptanedioate => UDP-N-acetylmuramoyl-L-alanyl-gamma-D-glutamyl-meso-2,6-diaminopimelate. ATP + UDP-N-acetylmuramoyl-L-alanyl-D-glutamate + meso-2,6-Diaminoheptanedioate <=> ADP + Orthophosphate + UDP-N-acetylmuramoyl-L-alanyl-gamma-D-glutamyl-meso-2,6-diaminopimelate (R02788, EC 6.3.2.13). Catalysed by UDP-N-acetylmuramoyl-L-alanyl-D-glutamate--2,6-diaminopimelate ligase: SU48_00635.
* UDP-N-acetylmuramoyl-L-alanyl-gamma-D-glutamyl-meso-2,6-diaminopimelate => UDP-N-acetylmuramoyl-L-alanyl-D-glutamyl-6-carboxy-L-lysyl-D-alanyl-D-alanine. ATP + UDP-N-acetylmuramoyl-L-alanyl-gamma-D-glutamyl-meso-2,6-diaminopimelate + D-Alanyl-D-alanine <=> ADP + Orthophosphate + UDP-N-acetylmuramoyl-L-alanyl-D-glutamyl-6-carboxy-L-lysyl-D-alanyl-D-alanine (R04617, EC 6.3.2.10). Catalysed by UDP-N-acetylmuramoyl-tripeptide--D-alanyl-D-alanine ligase: SU48_03175.
* L-Homoserine <=> L-Aspartate 4-semialdehyde. L-Homoserine + NAD+ <=> L-Aspartate 4-semialdehyde + NADH + H+ (R01773, EC 1.1.1.3). Catalysed by homoserine dehydrogenase: SU48_04865.
* L-Homoserine <=> L-Aspartate 4-semialdehyde. L-Homoserine + NADP+ <=> L-Aspartate 4-semialdehyde + NADPH + H+ (R01775, EC 1.1.1.3). Catalysed by homoserine dehydrogenase: SU48_04865.

Other genes on the map:
* SU48_08695: sulfonate ABC transporter substrate-binding protein [K05826]

This pathway is Lysine biosynthesis - Deinococcus puniceus.
KEGG pathway dpu00300
Class: Metabolism > Amino acid metabolism

Modules complete in this genome:
* Lysine biosynthesis, mediated by LysW, 2-aminoadipate => lysine (M00031)
* Lysine biosynthesis, 2-oxoglutarate => 2-oxoadipate (M00433)
